Protein modification > targeting peptide maturation > endomembrane system > signal peptidase (SPP)
Carica papaya, MapMan bin assignment (PLAZA 5.0)

Identifier: 18.11.1.4
Parent bin: Protein modification > targeting peptide maturation > endomembrane system

Genes assigned to this bin (4):
- Cpa.g.sc107.68
- Cpa.g.sc11.10
- Cpa.g.sc50.134
- Cpa.g.sc74.6
